Organism: Streptomyces afghaniensis 772. Proteins placed by automatic annotation (unreviewed entries).

Sub-pathway: 4-amino-2-methyl-5-diphosphomethylpyrimidine from 5-amino-1-(5-phospho-D-ribosyl)imidazole
Step 2 of 3: hydroxymethylpyrimidine kinase (EC 2.7.1.49); phosphooxymethylpyrimidine kinase (EC 2.7.4.7). Genes: STAFG_1051 (S4MQS3)
  4-amino-5-hydroxymethyl-2-methylpyrimidine + ATP = 4-amino-2-methyl-5-(phosphooxymethyl)pyrimidine + ADP + H(+) [RHEA:23096]
  4-amino-2-methyl-5-(phosphooxymethyl)pyrimidine + ATP = 4-amino-2-methyl-5-(diphosphooxymethyl)pyrimidine + ADP [RHEA:19893]

Sub-pathway: thiamine phosphate from 4-amino-2-methyl-5-diphosphomethylpyrimidine and 4-methyl-5-(2-phosphoethyl)-thiazole
Step 1 of 1: thiamine phosphate synthase (EC 2.5.1.3). Genes: thiE (STAFG_5605, S4NG54)
  2-(2-carboxy-4-methylthiazol-5-yl)ethyl phosphate + 4-amino-2-methyl-5-(diphosphooxymethyl)pyrimidine + 2 H(+) = thiamine phosphate + CO2 + diphosphate [RHEA:47848]
  4-methyl-5-(2-phosphooxyethyl)-thiazole + 4-amino-2-methyl-5-(diphosphooxymethyl)pyrimidine + H(+) = thiamine phosphate + diphosphate [RHEA:22328]
  2-[(2R,5Z)-2-carboxy-4-methylthiazol-5(2H)-ylidene]ethyl phosphate + 4-amino-2-methyl-5-(diphosphooxymethyl)pyrimidine + 2 H(+) = thiamine phosphate + CO2 + diphosphate [RHEA:47844]

Sub-pathway: thiamine diphosphate from thiamine phosphate
Step 1 of 1: thiamine-phosphate kinase (EC 2.7.4.16). Genes: thiL (STAFG_1050, S4N359)
  thiamine phosphate + ATP = thiamine diphosphate + ADP [RHEA:15913]

Not placed at a step:
Member: glycine oxidase (EC 1.4.3.19). Genes: STAFG_5608 (S4MUJ8)
  glycine + O2 + H2O = glyoxylate + H2O2 + NH4(+) [RHEA:11532]
Member: phosphomethylpyrimidine synthase (EC 4.1.99.17). Genes: thiC (STAFG_2190, S4MXQ8)
  5-amino-1-(5-phospho-beta-D-ribosyl)imidazole + S-adenosyl-L-methionine = 4-amino-2-methyl-5-(phosphooxymethyl)pyrimidine + CO + 5'-deoxyadenosine + formate + L-methionine + 3 H(+) [RHEA:24840]
Member: thiazole synthase (EC 2.8.1.10). Genes: thiG (STAFG_5610, S4NG61)
  [ThiS sulfur-carrier protein]-C-terminal-Gly-aminoethanethioate + 2-iminoacetate + 1-deoxy-D-xylulose 5-phosphate = [ThiS sulfur-carrier protein]-C-terminal Gly-Gly + 2-[(2R,5Z)-2-carboxy-4-methylthiazol-5(2H)-ylidene]ethyl phosphate + 2 H2O + H(+) [RHEA:26297]

Pathway: thiamine diphosphate biosynthesis (cofactor biosynthesis) in Streptomyces afghaniensis 772.
